# Secondary metabolism > phenolics > flavonoid biosynthesis > aurones

Organism: Aegilops tauschii
Source: MapMan bin assignment (PLAZA 5.0)

Secondary metabolism > phenolics > flavonoid biosynthesis > aurones > aureusidin synthase (6):
AET2Gv21033600 AET2Gv21034600 AET3Gv20743300 AET4Gv20863200 AET4Gv20866000 AET6Gv20106500

Identifier: 9.2.2.8
Parent bin: Secondary metabolism > phenolics > flavonoid biosynthesis
Child terms with annotated genes: Secondary metabolism > phenolics > flavonoid biosynthesis > aurones > aureusidin synthase (6)
